One subsystem of Gut microbiome atlas model msp_0690, a genome-scale metabolic model of unclassified Faecalibacterium (metagenomic species pangenome msp_0690): 4 reactions.
The model file names no subsystems; reactions are grouped by the subsystem or pathway that their identifiers have in BiGG, VMH, KEGG or MetaCyc, so a group may be only a fragment of its pathway.

1. rxn07849, EC 1.2.99.5
   H2O + Formylmethanofuran <=> Formate + Methanofuran  (cytosol)

2. ATP:D-fructose-6-phosphate 1-phosphotransferase, EC 2.7.1.11
   ATP + D-fructose-6-phosphate => ADP + D-fructose-1,6-bisphosphate  (cytosol)

3. D-Fructose-1,6-bisphosphate 1-phosphohydrolase, EC 3.1.3.11
   H2O + D-fructose-1,6-bisphosphate => Phosphate + H+ + D-fructose-6-phosphate  (cytosol)

4. D-Fructose-1,6-bisphosphate D-glyceraldehyde-3-phosphate-lyase, EC 4.1.2.13
   D-fructose-1,6-bisphosphate <=> Glycerone-phosphate + Glyceraldehyde3-phosphate  (cytosol)

Subsystem: Methane metabolism